# Cytoskeleton organisation > actin and tubulin folding > CCT chaperonin folding complex > subunit epsilon (CCT5)

Organism: Calamus simplicifolius
Source: MapMan bin assignment (PLAZA 5.0)

Genes assigned to this bin (1):
- CALSI_Maker00011434

Identifier: 20.3.1.5
Parent bin: Cytoskeleton organisation > actin and tubulin folding > CCT chaperonin folding complex
